EMBL GEMs Hydrogenovibrio halophilus DSM 15072: Glycine, serine, alanine, and threonine metabolism
Organism: Hydrogenovibrio halophilus DSM 15072
3 reactions and 2 genes.
The model file names no subsystems; reactions are grouped by the subsystem or pathway that their identifiers have in BiGG, VMH, KEGG or MetaCyc, so a group may be only a fragment of its pathway.

- L-Homoserine + Nicotinamide adenine dinucleotide <-> L-Aspartate 4-semialdehyde + H+ + Nicotinamide adenine dinucleotide - reduced in the cytosol. HSDx (EC 1.1.1.3), encoded by WP_028485478.1.
- L-Allo-threonine -> Acetaldehyde + Glycine in the cytosol. L-allo-Threonine Aldolase (EC 4.1.2.5), encoded by WP_019894223.1.
- L-Threonine -> Acetaldehyde + Glycine in the cytosol. Threonine aldolase (EC 4.1.2.5), encoded by WP_019894223.1.